7-cyano-7-deazaguanine biosynthesis in Mesorhizobium tianshanense

Class: Purine metabolism. Proteins placed by automatic annotation (unreviewed entries).

Member: 6-carboxytetrahydropterin synthase (EC 4.1.2.50). Genes: IQ26_05700 (A0A562N4D2)
  7,8-dihydroneopterin 3'-triphosphate + H2O = 6-carboxy-5,6,7,8-tetrahydropterin + triphosphate + acetaldehyde + 2 H(+) [RHEA:27966]
Member: 7-carboxy-7-deazaguanine synthase (EC 4.3.99.3). Genes: queE (IQ26_05699, A0A562N4I4)
  6-carboxy-5,6,7,8-tetrahydropterin + H(+) = 7-carboxy-7-carbaguanine + NH4(+) [RHEA:27974]
Member: 7-cyano-7-deazaguanine synthase (EC 6.3.4.20). Genes: queC (IQ26_05701, A0A562N4B2)
  7-carboxy-7-carbaguanine + NH4(+) + 2 ATP = 7-cyano-7-carbaguanine + 2 AMP + 2 diphosphate + 2 H(+) [RHEA:27982]
